Organism: Arachis ipaensis
Source: PlantRegMap
Method: promoter scan with the factor's binding motif, no further support

Genes with the motif in their promoter (341):
Araip.0301B Araip.03MUG Araip.04NU0 Araip.0LA9D Araip.0Y233 Araip.0Y7II Araip.11KLU Araip.12XQ6 Araip.13XMH Araip.149YB Araip.176AR Araip.177Y0 Araip.1H2FT Araip.1J5FW Araip.1K8HQ Araip.1K8QB Araip.1QD6Q Araip.1R17Z Araip.1R2FP Araip.1T6CR Araip.1US6C Araip.1VN7N Araip.21V90 Araip.243AX Araip.24LNF
Araip.24LUF Araip.25APZ Araip.25BE9 Araip.2991V Araip.2G17H Araip.2JV09 Araip.2K98J Araip.2Q989 Araip.2Q9GX Araip.2X722 Araip.30GLH Araip.31CJQ Araip.326CQ Araip.356RR Araip.3B5FU Araip.3B71G Araip.3P2H0 Araip.3PK0P Araip.3PL9S Araip.3R4ML Araip.3V1UN Araip.3Y1JD Araip.3ZU66 Araip.40IAZ Araip.41CBY
Araip.41VVU Araip.4517V Araip.47TXA Araip.4C08I Araip.4D284 Araip.4W7B3 Araip.4XC4P Araip.52T6Q Araip.53BQK Araip.55S8T Araip.56KW8 Araip.56MFZ Araip.57QC7 Araip.59GXS Araip.5C1IS Araip.5FG6Z Araip.5GK91 Araip.5GY3H Araip.5L0Y4 Araip.5PS1F Araip.5Q6A4 Araip.64A0F Araip.66C7B Araip.67E64 Araip.67EXS
Araip.68B6J Araip.68IV5 Araip.69G2C Araip.6C47W Araip.6CT0Z Araip.6Q7EM Araip.6T0FQ Araip.72F4V Araip.78UAV Araip.7AV6U Araip.814SM Araip.8EE1F Araip.8QR0J Araip.8S28S Araip.98PN3 Araip.99Z5P Araip.9C5SU Araip.9D6NP Araip.9DP5A Araip.9EF8X Araip.9H390 Araip.9H8HA Araip.9P41G Araip.9PP86 Araip.9QV6N
Araip.9RN86 Araip.9U2AW Araip.9V34D Araip.A24U7 Araip.A2F6V Araip.A41P9 Araip.A47NE Araip.A4G58 Araip.A5J2J Araip.A8M8V Araip.A9CVZ Araip.AB6K1 Araip.AL8RR Araip.AQ14G Araip.AZ41E Araip.AZL9D Araip.B1N01 Araip.B227D Araip.B25SS Araip.B3EM1 Araip.BC2TL Araip.BE4VZ Araip.BHT2F Araip.BKJ61 Araip.BYN0W
Araip.BYV00 Araip.BZS09 Araip.BZW38 Araip.C1AU5 Araip.C2L0G Araip.C7RCE Araip.CH327 Araip.CKG9P Araip.CKW1T Araip.D3IBN Araip.D71PR Araip.DAC9M Araip.DDF53 Araip.DJ0ES Araip.DQ5V8 Araip.E0DRL Araip.E0NLC Araip.E391T Araip.E3KH9 Araip.E8DYH Araip.E8KMS Araip.E9KTC Araip.EFD0X Araip.EGH8S Araip.EY3DG
Araip.EZY92 Araip.F192Z Araip.F3T02 Araip.F6824 Araip.F9D92 Araip.FBG4L Araip.FE9N1 Araip.FER7C Araip.FL7TD Araip.FP3EP Araip.FPC2I Araip.FR6JP Araip.FRJ8B Araip.G2XQ0 Araip.G2YF5 Araip.G3GTZ Araip.G6B7T Araip.GK787 Araip.GU3GU Araip.H796R Araip.HG1E3 Araip.HK9WP Araip.HM306 Araip.HN66U Araip.HR19A
Araip.HW1D0 Araip.HX0ZU Araip.IFZ9Y Araip.IJ6VM Araip.IQY7K Araip.IWQ35 Araip.IWQ7P Araip.J0E3T Araip.J59GK Araip.J7AVL Araip.J9BNA Araip.JC8ZI Araip.JCW5H Araip.JHX0J Araip.JIB5P Araip.JMY9W Araip.JXN07 Araip.K56L2 Araip.K8B6Z Araip.KFQ9Y Araip.KK9V2 Araip.KTB45 Araip.KU7FX Araip.KY502 Araip.L18PL
Araip.L21X1 Araip.L30PN Araip.L3VGP Araip.L4V14 Araip.L65BA Araip.L9GIV Araip.LM0RV Araip.LQQ2K Araip.LT671 Araip.M1IU9 Araip.M2GWH Araip.M3WI2 Araip.M881G Araip.M99F1 Araip.MD5H6 Araip.MD5X3 Araip.MM5HF Araip.MQ8NM Araip.MR0ZQ Araip.MWB9H Araip.MX0E0 Araip.N00NE Araip.N2WA8 Araip.N3JZH Araip.N3M8N
Araip.N5DPA Araip.N6BRL Araip.N95WX Araip.NH7T4 Araip.NN141 Araip.P207F Araip.P4XDD Araip.P5MFH Araip.P6YPI Araip.P91HW Araip.PET3Z Araip.PF5VT Araip.PKB5H Araip.PV7GI Araip.PW1FZ Araip.Q07GT Araip.Q0NBV Araip.Q0NRR Araip.Q0PDK Araip.Q36FM Araip.Q3HC2 Araip.Q5YJ3 Araip.QB4A1 Araip.QP1Y7 Araip.QP9AC
Araip.QPR8U Araip.R1AW2 Araip.R2PBK Araip.R51CV Araip.R5BQR Araip.R83UM Araip.RG4Q1 Araip.RJL38 Araip.RL9T9 Araip.RS4E7 Araip.RV605 Araip.S01HJ Araip.S0YZI Araip.S1GVB Araip.S2HQW Araip.S6GNJ Araip.SCT8D Araip.SE7XQ Araip.SEM79 Araip.SI8I8 Araip.SIS6D Araip.SK1WX Araip.SV4TB Araip.T1VBD Araip.T4PX0
Araip.T54HB Araip.T5DLA Araip.T8R60 Araip.TGZ8I Araip.TL5BE Araip.TNG4W Araip.TQ214 Araip.TX4H4 Araip.TYN0Y Araip.TYP36 Araip.U0213 Araip.U0CH7 Araip.U3VBH Araip.U5SDE Araip.USZ9P Araip.UT0C7 Araip.V2ZM1 Araip.V4E0F Araip.V6MN4 Araip.V9W0G Araip.VEM9Q Araip.VG1UA Araip.VJ47E Araip.VYE8T Araip.VZM9B
Araip.W08WJ Araip.W4FWW Araip.W4WJN Araip.W4ZR9 Araip.W6SVC Araip.W7VQM Araip.W9EY0 Araip.WB5PP Araip.WLV65 Araip.WT6N0 Araip.WX4S2 Araip.X04AD Araip.X0VCZ Araip.X25AT Araip.X3TKK Araip.X43U5 Araip.X64M8 Araip.X6695 Araip.XA8FV Araip.XB3FY Araip.XE0TG Araip.XND06 Araip.XU51V Araip.XUP1F Araip.XY43S
Araip.Y03N6 Araip.Y14HK Araip.Y4DH0 Araip.Y4ZCC Araip.Y7MTI Araip.YA67Z Araip.YA7F6 Araip.YB20N Araip.YQ21T Araip.YS22W Araip.Z8IC2 Araip.ZBT61 Araip.ZF6C1 Araip.ZI03B Araip.ZS4DN Araip.ZY11L

Regulon: Araip.ZP5MJ targets
